A KEGG organism pathway
Organism: Pseudomonas umsongensis (Prokaryotes > Bacteria > other Gammaproteobacteria > Pseudomonas)
Projected from a reference pathway through KEGG orthologs, so not all of it need apply to this organism.
Only part of this genome's gene assignments is listed here.

[Reactions]
Toluene => o-Cresol. Toluene + Oxygen + NADH + H+ <=> o-Cresol + NAD+ + H2O (R03560, EC 1.14.13.243). Catalysed by phenol/toluene 2-monooxygenase (NADH) P3/A3: HGP31_14980; phenol/toluene 2-monooxygenase (NADH) P1/A1: HGP31_14970; phenol/toluene 2-monooxygenase (NADH) P2/A2: HGP31_14975; phenol/toluene 2-monooxygenase (NADH) P4/A4: HGP31_14985; phenol/toluene 2-monooxygenase (NADH) P5/A5: HGP31_14990; phenol/toluene 2-monooxygenase (NADH) P0/A0: HGP31_14965.
o-Cresol => 2,3-Dihydroxytoluene. o-Cresol + Oxygen + NADH + H+ <=> 2,3-Dihydroxytoluene + NAD+ + H2O (R03608, EC 1.14.13.243). Catalysed by phenol/toluene 2-monooxygenase (NADH) P3/A3: HGP31_14980; phenol/toluene 2-monooxygenase (NADH) P1/A1: HGP31_14970; phenol/toluene 2-monooxygenase (NADH) P2/A2: HGP31_14975; phenol/toluene 2-monooxygenase (NADH) P4/A4: HGP31_14985; phenol/toluene 2-monooxygenase (NADH) P5/A5: HGP31_14990; phenol/toluene 2-monooxygenase (NADH) P0/A0: HGP31_14965.
4-Cresol => 4-Hydroxybenzaldehyde. 4-Cresol + 4 Oxidized azurin + H2O <=> 4-Hydroxybenzaldehyde + 4 Reduced azurin + 4 H+ (R02675, EC 1.17.9.1). Catalysed by 4-cresol dehydrogenase (hydroxylating) flavoprotein subunit: HGP31_12055; 4-cresol dehydrogenase (hydroxylating) cytochrome subunit: HGP31_12065.
4-Hydroxybenzaldehyde => 4-Hydroxybenzoate. 4-Hydroxybenzaldehyde + NADP+ + H2O <=> 4-Hydroxybenzoate + NADPH + H+ (R01294, EC 1.2.1.96). Catalysed by 4-hydroxybenzaldehyde dehydrogenase (NADP+): HGP31_12070.
4-Methylcatechol => 3-Methyl-cis,cis-hexadienedioate. 4-Methylcatechol + Oxygen <=> 3-Methyl-cis,cis-hexadienedioate (R05299, EC 1.13.11.1). Catalysed by catechol 1,2-dioxygenase: catA (HGP31_18615).
3-Methyl-cis,cis-hexadienedioate => 4-Methylmuconolactone. 4-Methylmuconolactone <=> 3-Methyl-cis,cis-hexadienedioate (R05300, EC 5.5.1.1). Catalysed by muconate cycloisomerase: HGP31_18625.
3-Methyl-cis,cis-hexadienedioate <=> 3-Methylmuconolactone (R09229, EC 5.5.1.1). Catalysed by muconate cycloisomerase: HGP31_18625.
3-Chloro-2-methyldienelactone => 3-Chloro-2-methylmaleylacetate. 3-Chloro-2-methyldienelactone + H2O <=> 3-Chloro-2-methylmaleylacetate (R09220, EC 3.1.1.45). Catalysed by carboxymethylenebutenolidase: HGP31_17950.
2-Chloro-5-methyl-cis-dienelactone => 2-Chloro-5-methylmaleylacetate. 2-Chloro-5-methyl-cis-dienelactone + H2O <=> 2-Chloro-5-methylmaleylacetate (R09222, EC 3.1.1.45). Catalysed by carboxymethylenebutenolidase: HGP31_17950.
2-Chloro-5-methylmaleylacetate => 5-Methylmaleylacetate. 2-Chloro-5-methylmaleylacetate + NADH + H+ <=> 5-Methylmaleylacetate + NAD+ + Hydrochloric acid (R09223, EC 1.3.1.32). Catalysed by maleylacetate reductase: HGP31_15795.
5-Methylmaleylacetate => 2-Methyl-3-oxoadipate. 5-Methylmaleylacetate + NADH + H+ <=> 2-Methyl-3-oxoadipate + NAD+ (R09224, EC 1.3.1.32). Catalysed by maleylacetate reductase: HGP31_15795.
2,4-Dimethylphenol => 4-Hydroxy-3-methylbenzaldehyde. 2,4-Dimethylphenol + 4 Oxidized azurin + H2O <=> 4-Hydroxy-3-methylbenzaldehyde + 4 Reduced azurin + 4 H+ (R11194, EC 1.17.9.1). Catalysed by 4-cresol dehydrogenase (hydroxylating) flavoprotein subunit: HGP31_12055; 4-cresol dehydrogenase (hydroxylating) cytochrome subunit: HGP31_12065.
4-Hydroxy-3-methylbenzaldehyde => 4-Hydroxy-3-methylbenzoate. 4-Hydroxy-3-methylbenzaldehyde + NADP+ + H2O <=> 4-Hydroxy-3-methylbenzoate + NADPH + H+ (R11195, EC 1.2.1.96). Catalysed by 4-hydroxybenzaldehyde dehydrogenase (NADP+): HGP31_12070.

Name of this pathway: Toluene degradation - Pseudomonas umsongensis
KEGG pathway pum00623
Class: Metabolism > Xenobiotics biodegradation and metabolism
